One subsystem of KBase model GCF_001507665.1, a genome-scale metabolic model of Deinococcus actinosclerus: 9 reactions and 9 genes.
The model file names no subsystems; reactions are grouped by the subsystem or pathway that their identifiers have in BiGG, VMH, KEGG or MetaCyc, so a group may be only a fragment of its pathway.

1. phosphate:oxaloacetate carboxy-lyase (adding phosphate;phosphoenolpyruvate-forming), EC 4.1.1.31
   Phosphate + Oxaloacetate + H+ ⇌ H2O + CO2 + Phosphoenolpyruvate  (cytosol)
   Genes: AUC44_RS11945

2. (S)-Lactate:ferricytochrome-c 2-oxidoreductase, EC 1.1.2.3
   2 Cytochrome c3+ + L-Lactate ⇌ Pyruvate + 2 H+ + 2 Cytochrome c2+  (cytosol)
   Genes: AUC44_RS01625

3. ATP:pyruvate,water phosphotransferase, EC 2.7.9.2
   H2O + ATP + Pyruvate → Phosphate + AMP + Phosphoenolpyruvate + 3 H+  (cytosol)
   Genes: AUC44_RS11170

4. Acetyl phosphate phosphohydrolase, EC 3.6.1.7
   H2O + Acetylphosphate → Phosphate + Acetate + H+  (cytosol)
   Genes: AUC44_RS09265

5. Na(+)-transporting ATPase, EC 3.6.3.7, 7.2.2.1, 7.2.2.3
   H2O [cytosol] + ATP [cytosol] + Na+ [cytosol] → ADP [cytosol] + Phosphate [cytosol] + H+ [cytosol] + Na+ [extracellular space]
   Genes: AUC44_RS08985

6. (R)-S-Lactoylglutathione hydrolase, EC 3.1.2.6
   H2O + (R)-S-Lactoylglutathione → GSH + H+ + D-Lactate  (cytosol)
   Genes: AUC44_RS14600

7. (R)-S-Lactoylglutathione methylglyoxal-lyase (isomerizing), EC 4.4.1.5
   (R)-S-Lactoylglutathione ⇌ GSH + 2-Oxopropanal  (cytosol)
   Genes: AUC44_RS01415

8. acetyl-CoA:glyoxylate C-acetyltransferase (thioester-hydrolysing, carboxymethyl-forming), EC 2.3.3.9, 4.1.3.2
   H2O + Acetyl-CoA + Glyoxalate → CoA + H+ + L-Malate  (cytosol)
   Genes: AUC44_RS12520

9. (S)-malate:NAD+ oxidoreductase (decarboxylating), EC 1.1.1.38, 1.1.1.39
   NAD + L-Malate → NADH + CO2 + Pyruvate  (cytosol)
   Genes: AUC44_RS02520

Genes: AUC44_RS11170, AUC44_RS11945, AUC44_RS01625, AUC44_RS02520, AUC44_RS09265, AUC44_RS08985, AUC44_RS14600, AUC44_RS12520, AUC44_RS01415

Subsystem: Pyruvate metabolism